Isomerases: intramolecular transferases (EC 5.4) in the metabolic network rhea_BURPS of Burkholderia pseudomallei (strain K96243)

- phosphoglycerate mutase (2,3-diphosphoglycerate-dependent): (2R)-2-phosphoglycerate <=> (2R)-3-phosphoglycerate [generic compartment 1]. Genes: BPSL0443. EC 5.4.2.11
- tRNA pseudouridine(38-40) synthase: uridine(38/39/40) in tRNA <=> pseudouridine(38/39/40) in tRNA [generic compartment 1]. Genes: BPSS1701. EC 5.4.99.12
- tRNA pseudouridine(55) synthase: uridine(55) in tRNA <=> pseudouridine(55) in tRNA [generic compartment 1]. Genes: BPSL1916. EC 5.4.99.25
- phosphoglucosamine mutase: alpha-D-glucosamine 6-phosphate <=> alpha-D-glucosamine 1-phosphate [generic compartment 1]. Genes: BPSL1358. EC 5.4.2.10
- glutamate-1-semialdehyde 2,1-aminomutase: (S)-4-amino-5-oxopentanoate <=> 5-aminolevulinate [generic compartment 1]. Genes: BPSL2623. EC 5.4.3.8
